Organism: Zea mays B97
Source: MaizeGDB_E2P2_B97 E2P2 pathway table (computationally predicted pathway/genome database)

Reactions in order:
1. ethanol + NAD+ <=> acetaldehyde + NADH + H+ (EC 1.1.1.1)
   enzyme: alcohol dehydrogenase, encoded by Zm00018ab007170, Zm00018ab007180, Zm00018ab028200, Zm00018ab028220, Zm00018ab028230, Zm00018ab058730, Zm00018ab174260, Zm00018ab192690, Zm00018ab269950
2. acetaldehyde + H2O + NAD+ => acetate + NADH + 2 H+ (EC 1.2.1.3)
   enzyme: aldehyde dehydrogenase (NAD(+)), encoded by Zm00018ab171430, Zm00018ab197260, Zm00018ab284300, Zm00018ab347190, Zm00018ab398260
3. coenzyme A + acetate + ATP <=> acetyl-CoA + diphosphate + AMP (EC 6.2.1.1)
   enzyme: acetate--CoA ligase, encoded by Zm00018ab015260, Zm00018ab051660, Zm00018ab063710, Zm00018ab086590, Zm00018ab111900, Zm00018ab252380, Zm00018ab326530, Zm00018ab414900, Zm00018ab455490

Genes (23): Zm00018ab007170, Zm00018ab007180, Zm00018ab028200, Zm00018ab028220, Zm00018ab028230, Zm00018ab058730, Zm00018ab174260, Zm00018ab192690, Zm00018ab269950, Zm00018ab171430, Zm00018ab197260, Zm00018ab284300, Zm00018ab347190, Zm00018ab398260, Zm00018ab015260, Zm00018ab051660, Zm00018ab063710, Zm00018ab086590, Zm00018ab111900, Zm00018ab252380, Zm00018ab326530, Zm00018ab414900, Zm00018ab455490

This is the pathway ethanol degradation II

Identifier: PWY66-21
Pathway class: Ethanol Degradation
Evidence in the reference record: computational

Summary (from the reference record of this pathway):
Trees, unlike herbaceous and lower plants, seem to have constitutively high levels of alcohol dehydrogenase activity in their leaves. Ethanol, the substrate for this enzyme, has been detected in the xylem sap of poplar [PMID 16666209], and ethanol levels in the transpiration stream may rise after fermentation occurs in flooded roots. Trees may use alcohol dehydrogenase-dependent oxidative ethanol degradation to recover the carbon and energy that are invested in ethanol production [PMID 12231807]. There is good evidence for the existence of this pathway in poplar. First of all, when radiolabeled ethanol is applied to exised leaves, labeled acetate is produced [PMID 12231807]. This could be achieved using alcohol dehydrogenase (depicted in this pathway) or catalase as shown in ethanol degradation IV. Alcohol dehydrogenase activity can be detected in poplar leaves, stems, and roots [PMID 16665586, 16666209], indicating that this version of the pathway is likely to exist. In humans, this ethanol degradation pathway begins with conversion of ethanol to acetaldehyde by cytosolic alcohol dehydrogenase. The resulting acetaldehyde passes into the mitochondrial compartment where it is converted to acetate (by mitochondrial aldehyde dehydrogenase).. Plants have both cytosolic and mitochondrial aldehyde dehydrogenases [PMID 16656475] and it is not clear what subcellular movements of intermediate compounds occur in poplar. Experimental support for the last step in this pathway has also been obtained. Labeled TCA cycle intermediates can be identified during ethanol feeding experiments, which is consistent with the labeled acetate being converted to acetyl-CoA and then fed into primary metabolism [PMID 12231807]. Four distinct human ethanol degradation pathways have been described - three oxidative pathways and one nonoxidative pathway (see MetaCyc). The exact set of ethanol degradation mechanisms present in poplar trees have not yet been determined.
